TCA cycle in Sphingomonas koreensis ABOJV
Subsystem of EMBL GEMs Sphingomonas koreensis ABOJV, a genome-scale metabolic model of Sphingomonas koreensis ABOJV. It holds 3 reactions and 2 genes.
The model file names no subsystems; reactions are grouped by the subsystem or pathway that their identifiers have in BiGG, VMH, KEGG or MetaCyc, so a group may be only a fragment of its pathway.

reaction | equation | compartment | EC | gene rule | PMID
2-oxoglutarate synthase (rev) | 2-Oxoglutarate + CoA + H+ + Oxidized ferredoxin => CO2 + Succinyl-CoA + Reduced ferredoxin | cytosol | 1.2.7.3 | - | -
Pyruvate dehydrogenase (dihydrolipoamide dehydrogenase) reversible | NAD+ + Dihydrolipoamide => H+ + NADH + Lipoamide | cytosol | 1.8.1.4 | lpdA [WP_075151298_1] or lpdA [WP_075152542_1] | -
Oxoglutarate dehydrogenase (lipoamide) | 2-Oxoglutarate + H+ + Lipoamide <=> CO2 + S Succinyldihydrolipoamide | cytosol | 1.2.4.2 | WP_075151300.1 | -